Pathway: Tryptophan metabolism - Muribaculum gordoncarteri
KEGG pathway mgod00380
Organism: Muribaculum gordoncarteri (Prokaryotes > Bacteria > Bacteroidota > Muribaculum)
Derived from the reference map by orthology, which does not show that the pathway is active here.
Class: Metabolism > Amino acid metabolism

Reactions:
- 3-Hydroxyanthranilate => Cinnavalininate. 2 3-Hydroxyanthranilate + 4 Oxygen <=> Cinnavalininate + 2 Superoxide + 2 Hydrogen peroxide + 2 H+ (R02670, EC 1.11.1.6). Catalysed by catalase: E7746_04660.
- 2-Oxoadipate => Glutaryl-CoA. 2-Oxoadipate + CoA + NAD+ <=> Glutaryl-CoA + CO2 + NADH + H+ (R01933, EC 1.2.1.-). Catalysed by dihydrolipoyl dehydrogenase: lpdA (E7746_04475).
